tRNA modification in Dolosigranulum pigrum KPL3911

Genome GCF_017655965.1 (Bacilli); 29 of 67 orthologous groups present.

- DusA, tRNA-dihydrouridine synthase (COG0042; EC 1.3.1.91): FE337_RS08850 (WP_208954251.1, 340 aa)
- MiaA, tRNA A37 N6-isopentenylltransferase MiaA (COG0324; EC 2.5.1.75): FE337_RS04410 (WP_208966760.1, 311 aa)
- TsaB, tRNA A37 threonylcarbamoyladenosine modification protein TsaB (COG1214): FE337_RS07705 (WP_208966903.1, 430 aa)
- TsaC, tRNA A37 threonylcarbamoyladenosine synthetase subunit TsaC/SUA5/YrdC (COG0009; EC 2.7.7.87): FE337_RS07335 (WP_208966314.1, 331 aa)
- TsaD, tRNA A37 threonylcarbamoyltransferase TsaD (COG0533; EC 2.3.1.234): FE337_RS07700 (WP_142970760.1, 335 aa)
- TsaE, tRNA A37 threonylcarbamoyladenosine biosynthesis protein TsaE (COG0802): FE337_RS05455 (WP_208966857.1, 155 aa)
- TrmB, tRNA G46 N7-methylase TrmB (COG0220; EC 2.1.1.33): FE337_RS05095 (WP_142970939.1, 219 aa)
- TrmD, tRNA G37 N-methylase TrmD (COG0336; EC 2.1.1.228): FE337_RS04265 (WP_208954698.1, 244 aa)
- MnmA, tRNA U34 2-thiouridine synthase MnmA/TrmU, contains the PP-loop ATPase domain (COG0482; EC 2.8.1.13): FE337_RS05785 (WP_208954879.1, 374 aa)
- MnmE, tRNA U34 5-carboxymethylaminomethyl modifying GTPase MnmE/TrmE (COG0486): FE337_RS08725 (WP_278902717.1, 462 aa)
- MnmG, tRNA U34 5-carboxymethylaminomethyl modifying enzyme MnmG/GidA (COG0445): FE337_RS08720 (WP_208958644.1, 628 aa)
- PcnB, tRNA nucleotidyltransferase/poly(A) polymerase (COG0617; EC 2.7.7.72): FE337_RS03525 (WP_208966679.1, 408 aa)
- QueE, 7-carboxy-7-deazaguanine synthase NrdG/QueE (COG0602; EC:4.3.99.3): FE337_RS00275 (WP_111951215.1, 187 aa)
- SpoU, tRNA G18 (ribose-2'-O)-methylase SpoU (COG0566; EC 2.1.1.34): FE337_RS00740 (WP_077863139.1, 248 aa), FE337_RS05740 (WP_208966871.1, 250 aa)
- TadA, tRNA(Arg) A34 adenosine deaminase TadA (COG0590; EC 3.5.4.33): FE337_RS07380 (WP_208957275.1, 162 aa)
- RluF, tRNA(Tyr)-35 pseudouridylate synthase RluF (COG1187): FE337_RS04015 (WP_208966726.1, 239 aa), FE337_RS05985 (WP_111950185.1, 239 aa)
- TilS, tRNA(Ile)-lysidine synthase TilS/MesJ or tRNA-C32 2-thiocytidine synthase TtcA (COG0037; EC 6.3.4.19;EC 2.8.1.-): FE337_RS08870 (WP_111951316.1, 467 aa)
- TmcAL, tRNA(Met) C34-N4-acetylcytidine synthase TmcAL (COG1323; EC 6.3.4.-): FE337_RS06160 (WP_208966240.1, 390 aa)
- Trm4, tRNA-C34 or C48 C5-methylase Trm4/Trm9 (COG0144; EC:2.1.1.229;EC 2.1.1.-): FE337_RS03170 (WP_208966967.1, 446 aa)
- TrmA, tRNA/tmRNA/rRNA uracil-C5-methylase, TrmA/RlmC/RlmD family (COG2265; EC 2.1.1.35;EC 2.1.1.189;EC 2.1.1.190): FE337_RS05375 (WP_244359146.1, 459 aa)
- Dcm, tRNA-C38 C5-methylase DNMT2/TRDMT1 (COG0270; EC 2.1.1.204): FE337_RS08155 (WP_112789040.1, 407 aa), FE337_RS08160 (WP_208966409.1, 415 aa)
- TapT, tRNA-U47 aminocarboxypropyltransferase TapT (COG1187; EC:2.5.1.25): FE337_RS04015 (WP_208966726.1, 239 aa), FE337_RS05985 (WP_111950185.1, 239 aa)
- TrmK, tRNA-A22 N1-methylase (COG2384; EC 2.1.1.217): FE337_RS04625 (WP_112787354.1, 231 aa)
- TrmL, tRNA(Leu) C34 or U34 (ribose-2'-O)-methylase TrmL, contains SPOUT domain (COG0219; EC 2.1.1.207): FE337_RS04450 (WP_111950476.1, 168 aa)
- TrmN6, tRNA1(Val) A37 N6-methylase TrmN6 (COG4123; EC 2.1.1.223): FE337_RS01650 (WP_208966553.1, 250 aa)
- TrmR, tRNA 5-hydroxyU34 O-methylase TrmR/YrrM (COG4122; EC 2.1.1.-): FE337_RS02310 (WP_208966941.1, 239 aa)
- Trm14, tRNA-G6 N2-methylase Trm14 (COG0116; EC 2.1.1.256): FE337_RS05560 (WP_004635904.1, 375 aa)
- TruA, tRNA-U38,U39,U40 pseudouridine synthase TruA (COG0101; EC 5.4.99.12): FE337_RS01135 (WP_208966526.1, 249 aa)
- TruB, tRNA-U55 pseudouridine synthase TruB (COG0130; EC 5.4.99.25): FE337_RS04075 (WP_208966734.1, 303 aa)
Not found in this genome: MiaB (COG0621), MiaE (COG4445), TcdA (COG1179), Bud32 (COG3642), Pcc1 (COG2892), Trm11 (COG1041), MnmC (COG4121), QueA (COG0809), QueC (COG0603), QueD (COG0720), QueFC (COG0780), QueG (COG1600), CCA1 (COG1746), Cgi121 (COG1617), Gcd14 (COG2519), Pus10 (COG1258), SEN2 (COG1676), SelU (COG2603), Tan1 (COG1818), Tgt (COG0343), Thg1 (COG4021), TiaS (COG1571), TmcA (COG1444), Trl1 (COG5324), Trm5 (COG2520), Trm7 (COG0293), TrmFO (COG1206), TrmJ (COG0565), CmoB (COG0500), CmoM (COG2227), TrmO (COG1720), TrmY (COG1901), Trm1 (COG1867), Trm10 (COG2419), TruD (COG0585), Tyw1 (COG0731), Tyw3 (COG1590),  (COG2117)
